One subsystem of KBase model GCF_000023725.1, a genome-scale metabolic model of Flavobacteriaceae bacterium 3519-10: 6 reactions and 4 genes.
The model file names no subsystems; reactions are grouped by the subsystem or pathway that their identifiers have in BiGG, VMH, KEGG or MetaCyc, so a group may be only a fragment of its pathway.

- ATP + Glucose-1-phosphate <-> PPi + ADPglucose in the cytosol. ATP:alpha-D-glucose-1-phosphate adenylyltransferase (EC 2.7.7.27), encoded by FIC_RS03865.
- H2O + CELB -> 2 beta-D-Glucose in the cytosol. cellobiose glucohydrolase (EC 3.2.1.21), encoded by FIC_RS02310 or FIC_RS07580.
- Maltose + Amylotriose <-> D-Glucose + Maltotetraose in the cytosol. Amylomaltase (maltotriose) (EC 2.4.1.25, 2.4.1.8, 3.2.1.20), encoded by FIC_RS01925.
- Maltose + Maltotetraose <-> D-Glucose + Maltopentaose in the cytosol. Amylomaltase (maltotetraose) (EC 2.4.1.25, 2.4.1.8, 3.2.1.20), encoded by FIC_RS01925.
- Maltose + Maltopentaose <-> D-Glucose + Maltohexaose in the cytosol. Amylomaltase (maltopentaose) (EC 2.4.1.25, 2.4.1.8, 3.2.1.20), encoded by FIC_RS01925.
- H2O + CELB -> 2 D-Glucose in the cytosol. cellobiose glucohydrolase (EC 3.2.1.21, 3.2.1.74), encoded by FIC_RS02310.

Subsystem: Starch and sucrose metabolism